Organism: Macleaya cordata. Proteins placed by automatic annotation (unreviewed entries).

Sub-pathway: sucrose from D-fructose 6-phosphate and UDP-alpha-D-glucose
Step 1 of 2: sucrose-phosphate synthase (EC 2.4.1.14). Genes: BVC80_9067g3 (A0A200PNP8), BVC80_8357g9 (A0A200QFQ1), BVC80_7883g3 (A0A200R128)
  beta-D-fructose 6-phosphate + UDP-alpha-D-glucose = sucrose 6(F)-phosphate + UDP + H(+) [RHEA:22172]
Step 2 of 2: sucrose-phosphate phosphatase (EC 3.1.3.24). Genes: BVC80_1289g136 (A0A200Q9P3), BVC80_1289g137 (A0A200Q9P8)
  sucrose 6(F)-phosphate + H2O = sucrose + phosphate [RHEA:19289]

Pathway: sucrose biosynthesis (glycan biosynthesis) in Macleaya cordata.
